Terpenoid backbone biosynthesis in Hydra magnipapillata
Subsystem of Path2Models BMID000000142018, a genome-scale metabolic model of Hydra magnipapillata. It holds 12 reactions and 16 genes.
The model assigns no subsystems; reactions are grouped by the KEGG pathway of their KEGG reaction, so a group may be only a fragment of its pathway. Arrows are two-way because the pipeline did not curate directions.

1. acetyl-CoA:acetoacetyl-CoA C-acetyltransferase (thioester-hydrolysing, carboxymethyl-forming), EC 2.3.3.10, 4.1.3.5
   H(+) + CoA + (3S)-3-hydroxy-3-methylglutaryl-CoA(5-) <=> acetoacetyl-CoA(4-) + H2O + acetyl-CoA(4-)  (intracellular)
   Genes: 100205655
   KEGG R01978

2. Acetyl-CoA:acetyl-CoA C-acetyltransferase, EC 2.3.1.16, 2.3.1.9
   CoA + acetoacetyl-CoA(4-) <=> 2 acetyl-CoA(4-)  (intracellular)
   Genes: 100213581
   KEGG R00238

3. (R)-Mevalonate:NADP+ oxidoreductase (CoA acylating), EC 1.1.1.34
   2 H(+) + (3S)-3-hydroxy-3-methylglutaryl-CoA(5-) + 2 NADPH <=> CoA + (R)-mevalonate + 2 NADP(+)  (intracellular)
   Genes: 100215451
   KEGG R02082

4. Isopentenyl-diphosphate delta3-delta2-isomerase, EC 5.3.3.2
   Dimethylallyl diphosphate <=> Isopentenyl diphosphate  (intracellular)
   Genes: 100207619
   KEGG R01123

5. GPPSYN-RXN, EC 2.5.1.1, 2.5.1.10, 2.5.1.29
   Dimethylallyl diphosphate + Isopentenyl diphosphate <=> Geranyl diphosphate + diphosphate(3-)  (intracellular)
   Genes: 100204892
   KEGG R01658

6. Geranyl-diphosphate:isopentenyl-diphosphate geranyltrans-transferase, EC 2.5.1.1, 2.5.1.10, 2.5.1.29
   Geranyl diphosphate + Isopentenyl diphosphate <=> diphosphate(3-) + Farnesyl diphosphate  (intracellular)
   Genes: 100204892
   KEGG R02003

7. (2E,6E)-farnesyl-diphosphate:isopentenyl-diphosphate farnesyltranstransferase (adding 7 isopentenyl units), EC 2.5.1.91
   H(+) + Farnesyl diphosphate + 7 Isopentenyl diphosphate <=> 7 diphosphate(3-) + all-trans-decaprenyl diphosphate  (intracellular)
   Genes: 100197234 or 100197374 or 100202717
   KEGG R09249

8. farnesyl-diphosphate:protein-cysteine farnesyltransferase, EC 2.5.1.58
   Farnesyl diphosphate + Protein-cysteine <=> diphosphate(3-) + S-Farnesyl protein  (intracellular)
   Genes: 100199701 or 100210265
   KEGG R09844

9. CAAX protease, EC 3.4.22.-, 3.4.24.84
   H2O + S-Farnesyl protein <=> a peptide + Protein C-terminal S-farnesyl-L-cysteine  (intracellular)
   Genes: 100201694 or 100208369 or 100214453
   KEGG R09845

10. S-Adenosyl-L-methionine:protein-C-terminal-S-farnesyl-L-cysteine O-methyltransferase, EC 2.1.1.100
   S-adenosyl-L-homocysteine + Protein C-terminal S-farnesyl-L-cysteine methyl ester <=> S-adenosyl-L-methionine + Protein C-terminal S-farnesyl-L-cysteine  (intracellular)
   Genes: 100212062
   KEGG R04496

11. ATP:(R)-5-phosphomevalonate phosphotransferase, EC 2.7.4.2
   (R)-Mevalonate-5-diphosphate + ADP <=> H(+) + ATP + (R)-5-phosphonatomevalonate(3-)  (intracellular)
   Genes: 100204226
   KEGG R03245

12. S-(2E,6E)-farnesyl-L-cysteine oxidase, EC 1.8.3.5, 1.8.3.6
   H2O + dioxygen + S-(2E,6E)-farnesyl-L-cysteine <=> (2E,6E)-farnesal + hydrogen peroxide + L-cysteine zwitterion  (intracellular)
   Genes: 100200423
   KEGG R09562

Genes: 100213581, 100205655, 100215451, 100207619, 100204226, 100204892, 100197234, 100197374, 100202717, 100199701, 100210265, 100201694, 100208369, 100214453, 100212062, 100200423